# RNA biosynthesis > DNA-binding transcriptional regulation > beta-hairpin exposed by alpha/beta-scaffold structure > ERF transcription factor activity > subgroup ERF-II transcriptional regulator activities

Organism: Solanum tuberosum
Source: MapMan bin assignment (Mercator4 v7, UniTato)

RNA biosynthesis > DNA-binding transcriptional regulation > beta-hairpin exposed by alpha/beta-scaffold structure > ERF transcription factor activity > subgroup ERF-II transcriptional regulator activities > subgroup ERF-II-DEAR transcription factor (4):
- Soltu.DM.02G028400
- Soltu.DM.04G033390
- Soltu.DM.03G005790
- LOC102581911 (ethylene-responsive transcription factor RAP2-10-like)

RNA biosynthesis > DNA-binding transcriptional regulation > beta-hairpin exposed by alpha/beta-scaffold structure > ERF transcription factor activity > subgroup ERF-II transcriptional regulator activities > subgroup ERF-II transcription factor *(ERF16/17/18) (3):
- Soltu.DM.07G012990
- Soltu.DM.12G026290
- Soltu.DM.06G015880

RNA biosynthesis > DNA-binding transcriptional regulation > beta-hairpin exposed by alpha/beta-scaffold structure > ERF transcription factor activity > subgroup ERF-II transcriptional regulator activities > subgroup ERF-II transcription factor *(ERF19/20) (1):
- Soltu.DM.01G017610

Identifier: 14.5.7.10.2
Parent bin: RNA biosynthesis > DNA-binding transcriptional regulation > beta-hairpin exposed by alpha/beta-scaffold structure > ERF transcription factor activity
Child terms with annotated genes: RNA biosynthesis > DNA-binding transcriptional regulation > beta-hairpin exposed by alpha/beta-scaffold structure > ERF transcription factor activity > subgroup ERF-II transcriptional regulator activities > subgroup ERF-II-DEAR transcription factor (4); RNA biosynthesis > DNA-binding transcriptional regulation > beta-hairpin exposed by alpha/beta-scaffold structure > ERF transcription factor activity > subgroup ERF-II transcriptional regulator activities > subgroup ERF-II transcription factor *(ERF16/17/18) (3); RNA biosynthesis > DNA-binding transcriptional regulation > beta-hairpin exposed by alpha/beta-scaffold structure > ERF transcription factor activity > subgroup ERF-II transcriptional regulator activities > subgroup ERF-II transcription factor *(ERF19/20) (1)
